Path2Models BMID000000141088: Histidine metabolism
Organism: Caenorhabditis briggsae
6 reactions and 9 genes.
The model assigns no subsystems; reactions are grouped by the KEGG pathway of their KEGG reaction, so a group may be only a fragment of its pathway. Arrows are two-way because the pipeline did not curate directions.

- H(+) + H2O + 4-Imidazolone-5-propanoate <=> H(+) + N-formimidoyl-L-glutamate(1-) in the intracellular. 4-imidazolone-5-propanoate amidohydrolase (EC 3.5.2.7), encoded by CBG17472. KEGG R02288.
- H(+) + 4-Imidazolone-5-propanoate <=> H(+) + H2O + trans-urocanate in the intracellular. 4,5-Dihydro-4-oxo-5-imidazolepropanoate hydro-lyase (EC 4.2.1.49), encoded by CBG13687. KEGG R02914.
- NH4(+) + trans-urocanate <=> L-histidine zwitterion in the intracellular. L-histidine ammonia-lyase (urocanate-forming) (EC 4.3.1.3), encoded by CBG17560. KEGG R01168.
- H(+) + L-histidine zwitterion <=> CO(2) + histaminium in the intracellular. L-histidine carboxy-lyase (histamine-forming) (EC 4.1.1.22, 4.1.1.28), encoded by CBG00668. KEGG R01167.
- H(+) + S-adenosyl-L-homocysteine + N(pros)-methyl-L-histidine <=> L-histidine zwitterion + S-adenosyl-L-methionine in the intracellular. S-adenosyl-L-methionine:L-histidine N-methyltransferase (EC 2.1.1.-), encoded by CBG03598. KEGG R01159.
- 2 H(+) + NADH(2-) + imidazole-4-acetate <=> imidazole-4-acetaldehyde + H2O + NAD(+) in the intracellular. Imidazole acetaldehyde:NAD+ oxidoreductase (EC 1.2.1.3), encoded by CBG09070 or CBG09190 or CBG18932 or CBG23008. KEGG R04065.